Wfdc12
Organism: Mus musculus (translated from human by orthology)
Evidence: text mining, prediction, high-throughput screens or automatic expansion of pathway diagrams; not curated as such by hand
Identifier: Q9JHY3
Protein name: WAP four-disulfide core domain protein 12

Text-mined or predicted regulation:
- Transcription factors without a cited paper, each regulates transcription of Wfdc12: Ctcf [PAZAR, DoRothEA confidence D]